Prephenate biosynthesis in Marinobacter nitratireducens

Class: Metabolic intermediate biosynthesis. Proteins placed by automatic annotation (unreviewed entries).

Sub-pathway: prephenate from chorismate
Step 1 of 1: chorismate mutase (EC 5.4.99.5); prephenate dehydratase (EC 4.2.1.51). Genes: D777_01316 (A0A072N612)
  chorismate = prephenate [RHEA:13897]
  prephenate + H(+) = 3-phenylpyruvate + CO2 + H2O [RHEA:21648]
